Organism: Flavobacterium dankookense. Proteins placed by automatic annotation (unreviewed entries).

Sub-pathway: glycine from L-serine
Step 1 of 1: glycine hydroxymethyltransferase (EC 2.1.2.1). Genes: glyA (BC748_0192, A0A4R6QG49)
  (6R)-5,10-methylene-5,6,7,8-tetrahydrofolate + glycine + H2O = (6S)-5,6,7,8-tetrahydrofolate + L-serine [RHEA:15481]

Pathway: glycine biosynthesis (amino-acid biosynthesis) in Flavobacterium dankookense.
